Organism: Brassica rapa
Source: MapMan bin assignment (PLAZA 5.0)

Genes assigned to this bin (3):
- BraA07t31941Z
- BraA02t07268Z
- BraA07t30368Z

MapMan bin: Protein homeostasis > ubiquitin-proteasome system > 26S proteasome > 20S core particle > alpha-type components > component alpha type-2
Identifier: 19.2.5.1.1.2
Parent bin: Protein homeostasis > ubiquitin-proteasome system > 26S proteasome > 20S core particle > alpha-type components
